Folate metabolism in Pantoea agglomerans P10c
Subsystem of AGORA2 Pantoea agglomerans P10c, a genome-scale metabolic model of Pantoea agglomerans P10c, version 2.01. It holds 21 reactions and 16 genes.
Reactions are grouped by the subsystem they have in other AGORA2 strains.

reaction | equation | compartment | EC | gene rule | PMID
4-amino-4-deoxychorismate synthase | chorismate + L-glutamine → 4-amino-4-deoxychorismate + L-glutamate | cytoplasm | 2.6.1.85 | Pantoea_agglomerans_P10c__.RAST.CDS.1074 or Pantoea_agglomerans_P10c__.RAST.CDS.3486 or Pantoea_agglomerans_P10c__.RAST.CDS.3485 or Pantoea_agglomerans_P10c__.RAST.CDS.3484 or Pantoea_agglomerans_P10c__.RAST.CDS.3568 | -
4-aminobenzoate synthase | 4-amino-4-deoxychorismate → 4-Aminobenzoate + H+ + Pyruvate | cytoplasm | 4.1.3.38 | Pantoea_agglomerans_P10c__.RAST.CDS.2875 | -
dihydropteroate synthase | 2-Amino-4-hydroxy-6-hydroxymethyl-7,8-dihydropteridine + 4-Aminobenzoate → Dihydropteroate + H2O | cytoplasm | 2.5.1.15 | Pantoea_agglomerans_P10c__.RAST.CDS.1832 | -
dihydrofolate synthase | ATP + Dihydropteroate + L-glutamate → ADP + 7,8-Dihydrofolate + H+ + phosphate | cytoplasm | 6.3.2.12 | Pantoea_agglomerans_P10c__.RAST.CDS.4062 and Pantoea_agglomerans_P10c__.RAST.CDS.4062 | -
dihydrofolate reductase | 7,8-Dihydrofolate + NADP+ ⇌ Folate + NADPH | cytoplasm | 1.5.1.3 | Pantoea_agglomerans_P10c__.RAST.CDS.2000 | -
Dihydrofolate Reductase | 7,8-Dihydrofolate + H+ + NADPH ⇌ NADP+ + 5,6,7,8-Tetrahydrofolate | cytoplasm | 1.5.1.3 | Pantoea_agglomerans_P10c__.RAST.CDS.2000 | -
TetrahydrofolateL-glutamate gamma-ligase (ADP-forming) | ATP + L-glutamate + 5,6,7,8-Tetrahydrofolate → ADP + H+ + phosphate + Tetrahydrofolyl-[Glu](2) | cytoplasm | 6.3.2.17 | Pantoea_agglomerans_P10c__.RAST.CDS.4062 and Pantoea_agglomerans_P10c__.RAST.CDS.4062 | -
dihydropteroate synthase | 2-Amino-4-hydroxy-6-hydroxymethyl-7,8-dihydropteridine diphosphate + 4-Aminobenzoate → Dihydropteroate + Diphosphate | cytoplasm | 2.5.1.15 | Pantoea_agglomerans_P10c__.RAST.CDS.1832 | -
Folylpolyglutamate Synthetase (10Fthf) | 10-Formyltetrahydrofolate + ATP + 4 L-glutamate → 10-formyltetrahydrofolate-[Glu](5) + ADP + 3 H2O + H+ + phosphate | cytoplasm | 6.3.2.17 | Pantoea_agglomerans_P10c__.RAST.CDS.4062 and Pantoea_agglomerans_P10c__.RAST.CDS.4062 | -
alkaline phosphatase (Dihydroneopterin) | 7,8-dihydroneopterin 3-triphosphate(4-) + 3 H2O → Dihydroneopterin + 2 H+ + 3 phosphate | cytoplasm | 3.1.3.1 | - | -
dihydroneopterin aldolase | Dihydroneopterin → 2-Amino-4-hydroxy-6-hydroxymethyl-7,8-dihydropteridine + glycolaldehyde | cytoplasm | 4.1.2.25 | Pantoea_agglomerans_P10c__.RAST.CDS.854 | -
2-amino-4-hydroxy-6-hydroxymethyldihydropteridine diphosphokinase | 2-Amino-4-hydroxy-6-hydroxymethyl-7,8-dihydropteridine + ATP → 2-Amino-4-hydroxy-6-hydroxymethyl-7,8-dihydropteridine diphosphate + AMP + H+ | cytoplasm | 2.7.6.3 | Pantoea_agglomerans_P10c__.RAST.CDS.2090 | -
5-Formethyltetrahydrofolate Cyclo-Ligase | 5-formyltetrahydrofolate(2-) + ATP → ADP + 5,10-Methenyltetrahydrofolate + phosphate | cytoplasm | 6.3.3.2 | Pantoea_agglomerans_P10c__.RAST.CDS.4558 | -
Methenyltetrahydrofolate Cyclohydrolase | H2O + 5,10-Methenyltetrahydrofolate ⇌ 10-Formyltetrahydrofolate + H+ | cytoplasm | 3.5.4.9 | Pantoea_agglomerans_P10c__.RAST.CDS.2370 and Pantoea_agglomerans_P10c__.RAST.CDS.2370 | -
formyltetrahydrofolate deformylase | 10-Formyltetrahydrofolate + H2O → Formate + H+ + 5,6,7,8-Tetrahydrofolate | cytoplasm | 3.5.1.10 | Pantoea_agglomerans_P10c__.RAST.CDS.3521 | -
Methylenetetrahydrofolate Dehydrogenase (NADP) | 5,10-Methylenetetrahydrofolate + NADP+ ⇌ 5,10-Methenyltetrahydrofolate + NADPH | cytoplasm | 1.5.1.5 | Pantoea_agglomerans_P10c__.RAST.CDS.2370 and Pantoea_agglomerans_P10c__.RAST.CDS.2370 | -
methylenetetrahydrofolate reductase NADPH2 | 5-Methyltetrahydrofolate + NADP+ ⇌ 2 H+ + 5,10-Methylenetetrahydrofolate + NADPH | cytoplasm | 1.5.1.20 | Pantoea_agglomerans_P10c__.RAST.CDS.1288 | -
GTP 7, 8-8, 9-Dihydrolase | GTP + H2O → Formamidopyrimidine nucleoside triphosphate | cytoplasm | 3.5.4.16 | Pantoea_agglomerans_P10c__.RAST.CDS.3963 | -
Formamidopyrimidine Nucleoside Triphosphate 7, 8-8, 9-Dihydrolase | Formamidopyrimidine nucleoside triphosphate + H2O → 2,5-Diaminopyrimidine nucleoside triphosphate + Formate + H+ | cytoplasm | 3.5.4.16 | Pantoea_agglomerans_P10c__.RAST.CDS.3963 | -
GTP 7, 8-8, 9-Dihydrolase | 2,5-Diaminopyrimidine nucleoside triphosphate → 2,5-Diamino-6-(5-triphosphoryl-3,4-trihydroxy-2-oxopentyl)- amino-4-oxopyrimidine | cytoplasm | 3.5.4.16 | Pantoea_agglomerans_P10c__.RAST.CDS.3963 | -
2-Amino-4-Hydroxy-6- (Erythro-1, 2, 3-Trihydroxypropyl) Dihydropteridine Triphosphate 7, 8-8, 9-Dihydrolase | 7,8-dihydroneopterin 3-triphosphate(4-) + H2O → 2,5-Diamino-6-(5-triphosphoryl-3,4-trihydroxy-2-oxopentyl)- amino-4-oxopyrimidine | cytoplasm | 3.5.4.16 | Pantoea_agglomerans_P10c__.RAST.CDS.3963 | -